A KEGG organism pathway
Organism: Gordonia polyisoprenivorans (Prokaryotes > Bacteria > Actinomycetota > Gordonia)
Derived from the reference map by orthology, which does not show that the pathway is active here.

Reactions
- Chorismate <=> Isochorismate (R01717, EC 5.4.4.2). Catalysed by isochorismate synthase: GPOL_c23640, GPOL_c43470.
- (2S,3S)-2,3-Dihydro-2,3-dihydroxybenzoate => 2,3-Dihydroxybenzoate. (2S,3S)-2,3-Dihydro-2,3-dihydroxybenzoate + NAD+ <=> 2,3-Dihydroxybenzoate + NADH + H+ (R01505, EC 1.3.1.28). Catalysed by 2,3-dihydro-2,3-dihydroxybenzoate dehydrogenase: GPOL_c23550.
- 2,3-Dihydroxybenzoate => Enterochelin. 6 ATP + 3 2,3-Dihydroxybenzoate + 3 L-Serine <=> Enterochelin + 6 AMP + 6 Diphosphate (R07644, EC 6.3.2.14). Catalysed by enterobactin synthetase component D / holo-[acyl-carrier protein] synthase: GPOL_c20560; 2,3-dihydroxybenzoate---[aryl-carrier protein] ligase: GPOL_c23570.

Compounds on the reference map, across all species
Citrate; 2,3-Dihydroxybenzoate; 3,4-Dihydroxybenzoate; Chorismate; Spermidine; Salicylate; Isochorismate; 3-Dehydroshikimate; (2S,3S)-2,3-Dihydro-2,3-dihydroxybenzoate; Enterochelin; Vibriobactin; Pyochelin; Yersiniabactin; Mycobactin S; Corynebactin; Myxochelin A; Myxochelin B; 3,4-Dihydroxybenzoyl-[aryl-carrier protein]; (3,4-Dihydroxybenzoyl)adenylate; N-Citryl-spermidine; N1-(3,4-Dihydroxybenzoyl)-N8-citryl spermidine; N8,N'8-Citryl-bis(spermidine); N1-(3,4-Dihydroxybenzoyl)-N8,N'8-citryl-bis(spermidine); Petrobactin

This pathway is Biosynthesis of siderophore group nonribosomal peptides - Gordonia polyisoprenivorans.
KEGG pathway gpo01053
Class: Metabolism > Metabolism of terpenoids and polyketides

Related pathways
- Phenylalanine, tyrosine and tryptophan biosynthesis
